A KEGG organism pathway
Organism: Secondary endosymbiont of Ctenarytaina eucalypti (Prokaryotes > Bacteria > Enterobacteria > unclassified aphid symbionts)
Derived from the reference map by orthology, which does not show that the pathway is active here.

## Genes
A359_03150: protein translocase subunit secY/sec61 alpha [K03076]
A359_02730: preprotein translocase, SecE subunit [K03073]
A359_04930: protein translocase, SecG subunit [K03075]
A359_00310: protein-export membrane protein, SecD/SecF family [K03072]
A359_00300: protein-export membrane protein, SecD/SecF family [K03074]
A359_00320: preprotein translocase, YajC subunit [K03210]
A359_06680: membrane protein insertase, YidC/Oxa1 family, N-terminal domain protein [K03217]
A359_03480: preprotein translocase, SecA subunit [K03070; EC 7.4.2.8]
A359_02230: protein-export chaperone SecB [K03071]
A359_03490: hypothetical protein [K13301]
A359_08830: signal recognition particle subunit FFH/SRP54 (srp54) [K03106; EC 3.6.5.4]
A359_00740: Bacterial signal recognition particle RNA [K01983]
A359_07720: signal recognition particle-docking protein FtsY [K03110]
A359_07750: signal peptidase I [K03100; EC 3.4.21.89]
A359_05430: lipoprotein signal peptidase [K03101; EC 3.4.23.36]

Name of this pathway: Protein export - Secondary endosymbiont of Ctenarytaina eucalypti
KEGG pathway sect03060
Class: Genetic Information Processing > Folding, sorting and degradation
